# Sphingolipid metabolism - Dolichospermum sp. UHCC 0315A
KEGG pathway dou00600
Organism: Dolichospermum sp. UHCC 0315A (Prokaryotes > Bacteria > Cyanobacteriota > Dolichospermum)
The steps and any description are KEGG's general ones. This genome's genes are matched to them by orthology.
Class: Metabolism > Lipid metabolism

[Reactions]
N-Acylsphingosine => Glucosylceramide. UDP-glucose + N-Acylsphingosine <=> UDP + Glucosylceramide (R01497, EC 2.4.1.80). Catalysed by ceramide glucosyltransferase: BMF77_03722.
Glucosylceramide => N-Acylsphingosine. Glucosylceramide + H2O <=> D-Glucose + N-Acylsphingosine (R01498, EC 3.2.1.45). Catalysed by non-lysosomal glucosylceramidase: BMF77_00561.
D-Glucosylsphingosine => Sphingosine. D-Glucosylsphingosine + H2O <=> D-Glucose + Sphingosine (R13178, EC 3.2.1.45). Catalysed by non-lysosomal glucosylceramidase: BMF77_00561.
